MapMan bin: Protein biosynthesis > organelle machinery > plastidial ribosome biogenesis > small ribosomal subunit proteome > component uS10c
Species: Manihot esculenta
Database: MapMan bin assignment (MapMan store resource 540)
Identifier: 17.6.2.3.10
Parent bin: Protein biosynthesis > organelle machinery > plastidial ribosome biogenesis > small ribosomal subunit proteome

Genes assigned to this bin (2):
- LOC110601031 (30S ribosomal protein S10, chloroplastic)
- manes.03g139700
